Pathway: Peptidoglycan biosynthesis - Keratinibaculum paraultunense
KEGG pathway kpar00550
Organism: Keratinibaculum paraultunense (Prokaryotes > Bacteria > other Bacillota > Keratinibaculum)
Derived from the reference map by orthology, which does not show that the pathway is active here.
Class: Metabolism > Glycan biosynthesis and metabolism

Peptidoglycan is a macromolecule made of long aminosugar strands cross-linked by short peptides. It forms the cell wall in bacteria surrounding the cytoplasmic membrane. The glycan strands are typically comprised of repeating N-acetylglucosamine (GlcNAc) and N-acetylmuramic acid (MurNAc) disaccharides. Each MurNAc is linked to a peptide of three to five amino acid residues. Disaccharide subunits are first assembled on the cytoplasmic side of the bacterial membrane on a polyisoprenoid anchor (lipid I and II). Polymerization of disaccharide subunits by transglycosylases and cross-linking of glycan strands by transpeptidases occur on the other side of the membrane. Bacterial cell wall biosynthesis inhibitors form a major class of antibiotics.

## Reactions
  UDP-N-acetyl-alpha-D-glucosamine => UDP-N-acetyl-3-(1-carboxyvinyl)-D-glucosamine. Phosphoenolpyruvate + UDP-N-acetyl-alpha-D-glucosamine <=> UDP-N-acetyl-3-(1-carboxyvinyl)-D-glucosamine + Orthophosphate (R00660, EC 2.5.1.7). Catalysed by UDP-N-acetylglucosamine 1-carboxyvinyltransferase: murA (JL105_04345), murA (JL105_08240).
  UDP-N-acetyl-3-(1-carboxyvinyl)-D-glucosamine => UDP-N-acetylmuramate. UDP-N-acetylmuramate + NAD+ <=> UDP-N-acetyl-3-(1-carboxyvinyl)-D-glucosamine + NADH + H+ (R03191, EC 1.3.1.98). Catalysed by UDP-N-acetylmuramate dehydrogenase: murB (JL105_07885).
  UDP-N-acetylmuramate => UDP-N-acetylmuramoyl-L-alanine. ATP + UDP-N-acetylmuramate + L-Alanine <=> ADP + Orthophosphate + UDP-N-acetylmuramoyl-L-alanine (R03193, EC 6.3.2.8). Catalysed by UDP-N-acetylmuramate--alanine ligase: JL105_09955.
  UDP-N-acetylmuramoyl-L-alanine => UDP-N-acetylmuramoyl-L-alanyl-D-glutamate. ATP + UDP-N-acetylmuramoyl-L-alanine + D-Glutamate <=> ADP + Orthophosphate + UDP-N-acetylmuramoyl-L-alanyl-D-glutamate (R02783, EC 6.3.2.9). Catalysed by UDP-N-acetylmuramoylalanine--D-glutamate ligase: JL105_04330.
  UDP-N-acetylmuramoyl-L-alanyl-gamma-D-glutamyl-L-lysine + D-Alanyl-D-alanine => UDPMurNAc(oyl-L-Ala-D-gamma-Glu-L-Lys-D-Ala-D-Ala). ATP + UDP-N-acetylmuramoyl-L-alanyl-gamma-D-glutamyl-L-lysine + D-Alanyl-D-alanine <=> ADP + Orthophosphate + UDPMurNAc(oyl-L-Ala-D-gamma-Glu-L-Lys-D-Ala-D-Ala) (R04573, EC 6.3.2.10). Catalysed by UDP-N-acetylmuramoyl-tripeptide--D-alanyl-D-alanine ligase: JL105_06395, JL105_10535.
  UDPMurNAc(oyl-L-Ala-D-gamma-Glu-L-Lys-D-Ala-D-Ala) + di-trans,poly-cis-Undecaprenyl phosphate => MurAc(oyl-L-Ala-D-gamma-Glu-L-Lys-D-Ala-D-Ala)-diphospho-undecaprenol. UDPMurNAc(oyl-L-Ala-D-gamma-Glu-L-Lys-D-Ala-D-Ala) + di-trans,poly-cis-Undecaprenyl phosphate <=> UMP + MurAc(oyl-L-Ala-D-gamma-Glu-L-Lys-D-Ala-D-Ala)-diphospho-undecaprenol (R05629, EC 2.7.8.13). Catalysed by phospho-N-acetylmuramoyl-pentapeptide-transferase: JL105_04325.
  MurAc(oyl-L-Ala-D-gamma-Glu-L-Lys-D-Ala-D-Ala)-diphospho-undecaprenol => Undecaprenyl-diphospho-N-acetylmuramoyl-(N-acetylglucosamine)-L-alanyl-gamma-D-glutamyl-L-lysyl-D-alanyl-D-alanine. MurAc(oyl-L-Ala-D-gamma-Glu-L-Lys-D-Ala-D-Ala)-diphospho-undecaprenol + UDP-N-acetyl-alpha-D-glucosamine <=> Undecaprenyl-diphospho-N-acetylmuramoyl-(N-acetylglucosamine)-L-alanyl-gamma-D-glutamyl-L-lysyl-D-alanyl-D-alanine + UDP (R05662, EC 2.4.1.227). Catalysed by UDP-N-acetylglucosamine--N-acetylmuramyl-(pentapeptide) pyrophosphoryl-undecaprenol N-acetylglucosamine transferase: murG (JL105_04340).
  UDP-N-acetylmuramoyl-L-alanyl-D-glutamate => UDP-N-acetylmuramoyl-L-alanyl-gamma-D-glutamyl-meso-2,6-diaminopimelate. ATP + UDP-N-acetylmuramoyl-L-alanyl-D-glutamate + meso-2,6-Diaminoheptanedioate <=> ADP + Orthophosphate + UDP-N-acetylmuramoyl-L-alanyl-gamma-D-glutamyl-meso-2,6-diaminopimelate (R02788, EC 6.3.2.13). Catalysed by UDP-N-acetylmuramoyl-L-alanyl-D-glutamate--2,6-diaminopimelate ligase: JL105_04320.
  UDP-N-acetylmuramoyl-L-alanyl-gamma-D-glutamyl-meso-2,6-diaminopimelate + D-Alanyl-D-alanine => UDP-N-acetylmuramoyl-L-alanyl-D-glutamyl-6-carboxy-L-lysyl-D-alanyl-D-alanine. ATP + UDP-N-acetylmuramoyl-L-alanyl-gamma-D-glutamyl-meso-2,6-diaminopimelate + D-Alanyl-D-alanine <=> ADP + Orthophosphate + UDP-N-acetylmuramoyl-L-alanyl-D-glutamyl-6-carboxy-L-lysyl-D-alanyl-D-alanine (R04617, EC 6.3.2.10). Catalysed by UDP-N-acetylmuramoyl-tripeptide--D-alanyl-D-alanine ligase: JL105_06395, JL105_10535.
  UDP-N-acetylmuramoyl-L-alanyl-D-glutamyl-6-carboxy-L-lysyl-D-alanyl-D-alanine + di-trans,poly-cis-Undecaprenyl phosphate => Undecaprenyl-diphospho-N-acetylmuramoyl-L-alanyl-D-glutamyl-meso-2,6-diaminopimeloyl-D-alanyl-D-alanine. UDP-N-acetylmuramoyl-L-alanyl-D-glutamyl-6-carboxy-L-lysyl-D-alanyl-D-alanine + di-trans,poly-cis-Undecaprenyl phosphate <=> UMP + Undecaprenyl-diphospho-N-acetylmuramoyl-L-alanyl-D-glutamyl-meso-2,6-diaminopimeloyl-D-alanyl-D-alanine (R05630, EC 2.7.8.13). Catalysed by phospho-N-acetylmuramoyl-pentapeptide-transferase: JL105_04325.
  Undecaprenyl-diphospho-N-acetylmuramoyl-L-alanyl-D-glutamyl-meso-2,6-diaminopimeloyl-D-alanyl-D-alanine => Undecaprenyl-diphospho-N-acetylmuramoyl-(N-acetylglucosamine)-L-alanyl-D-glutamyl-meso-2,6-diaminopimeloyl-D-alanyl-D-alanine. Undecaprenyl-diphospho-N-acetylmuramoyl-L-alanyl-D-glutamyl-meso-2,6-diaminopimeloyl-D-alanyl-D-alanine + UDP-N-acetyl-alpha-D-glucosamine <=> Undecaprenyl-diphospho-N-acetylmuramoyl-(N-acetylglucosamine)-L-alanyl-D-glutamyl-meso-2,6-diaminopimeloyl-D-alanyl-D-alanine + UDP (R05032, EC 2.4.1.227). Catalysed by UDP-N-acetylglucosamine--N-acetylmuramyl-(pentapeptide) pyrophosphoryl-undecaprenol N-acetylglucosamine transferase: murG.
  UDP-N-acetyl-3-(1-carboxyvinyl)-D-glucosamine => UDP-N-acetylmuramate. UDP-N-acetylmuramate + NADP+ <=> UDP-N-acetyl-3-(1-carboxyvinyl)-D-glucosamine + NADPH + H+ (R03192, EC 1.3.1.98). Catalysed by UDP-N-acetylmuramate dehydrogenase: murB.
  D-Alanine <=> D-Alanyl-D-alanine. ATP + 2 D-Alanine <=> ADP + Orthophosphate + D-Alanyl-D-alanine (R01150, EC 6.3.2.4). Catalysed by D-alanine-D-alanine ligase: JL105_00470, JL105_06390, JL105_06975.
  trans,trans-Farnesyl diphosphate => di-trans,poly-cis-Undecaprenyl diphosphate. trans,trans-Farnesyl diphosphate + 8 Isopentenyl diphosphate <=> di-trans,poly-cis-Undecaprenyl diphosphate + 8 Diphosphate (R06447, EC 2.5.1.31). Catalysed by undecaprenyl diphosphate synthase: JL105_05250.
  di-trans,poly-cis-Undecaprenyl diphosphate => di-trans,poly-cis-Undecaprenyl phosphate. di-trans,poly-cis-Undecaprenyl diphosphate + H2O <=> di-trans,poly-cis-Undecaprenyl phosphate + Orthophosphate (R05627, EC 3.6.1.27). Catalysed by undecaprenyl-diphosphatase: uppP (JL105_05150); undecaprenyl-diphosphatase: JL105_09275.

## Other genes on the map
  JL105_04185: PBP1A family penicillin-binding protein [K05366; EC 2.4.99.28, 3.4.16.4]
  JL105_03715: penicillin-binding protein [K05515; EC 3.4.16.4]
  JL105_04540: penicillin-binding protein 2 [K05515; EC 3.4.16.4]
  JL105_04315: PASTA domain-containing protein [K08384]
  JL105_06230: penicillin-binding protein A [K05364]
  JL105_00295: D-alanyl-D-alanine carboxypeptidase [K07258; EC 3.4.16.4]
  JL105_03815: D-alanyl-D-alanine carboxypeptidase [K07258; EC 3.4.16.4]
  JL105_04875: D-alanyl-D-alanine carboxypeptidase [K07258; EC 3.4.16.4]
  JL105_04905: D-alanyl-D-alanine carboxypeptidase [K07258; EC 3.4.16.4]
